# Pentose phosphate pathway - Brevundimonas bullata
KEGG pathway bbul00030
Organism: Brevundimonas bullata (Prokaryotes > Bacteria > Alphaproteobacteria > Brevundimonas)
Projected from a reference pathway through KEGG orthologs, so not all of it need apply to this organism.
Class: Metabolism > Carbohydrate metabolism

Pentose phosphate pathway, non-oxidative phase, fructose-6P => ribose-5P (module M00007, complete in this genome):
1. D-Fructose 6-phosphate + D-Glyceraldehyde 3-phosphate <=> D-Erythrose 4-phosphate + D-Xylulose 5-phosphate (R01067, EC 2.2.1.1). Catalysed by transketolase: tkt (U0030_11690).
2. D-Erythrose 4-phosphate + D-Fructose 6-phosphate <=> Sedoheptulose 7-phosphate + D-Glyceraldehyde 3-phosphate. Sedoheptulose 7-phosphate + D-Glyceraldehyde 3-phosphate <=> D-Erythrose 4-phosphate + D-Fructose 6-phosphate (R08575, EC 2.2.1.2). Catalysed by transaldolase: fsa (U0030_14185).
3. Sedoheptulose 7-phosphate + D-Glyceraldehyde 3-phosphate <=> D-Ribose 5-phosphate + D-Xylulose 5-phosphate (R01641, EC 2.2.1.1). Catalysed by transketolase: tkt.
4. D-Xylulose 5-phosphate <=> D-Ribulose 5-phosphate. D-Ribulose 5-phosphate <=> D-Xylulose 5-phosphate (R01529, EC 5.1.3.1). Catalysed by ribulose-phosphate 3-epimerase: rpe (U0030_16475).
5. D-Ribulose 5-phosphate <=> D-Ribose 5-phosphate. D-Ribose 5-phosphate <=> D-Ribulose 5-phosphate (R01056, EC 5.3.1.6). Catalysed by ribose 5-phosphate isomerase A: rpiA (U0030_06135).

Entner-Doudoroff pathway, glucose-6P => glyceraldehyde-3P + pyruvate (module M00008, complete in this genome):
1. beta-D-Glucose 6-phosphate => D-Glucono-1,5-lactone 6-phosphate. beta-D-Glucose 6-phosphate + NADP+ <=> D-Glucono-1,5-lactone 6-phosphate + NADPH + H+ (R02736, EC 1.1.1.363, 1.1.1.49). Catalysed by glucose-6-phosphate 1-dehydrogenase: zwf (U0030_12815).
2. D-Glucono-1,5-lactone 6-phosphate => 6-Phospho-D-gluconate. D-Glucono-1,5-lactone 6-phosphate + H2O <=> 6-Phospho-D-gluconate (R02035, EC 3.1.1.31). Catalysed by 6-phosphogluconolactonase: pgl (U0030_12820).
3. 6-Phospho-D-gluconate => 2-Dehydro-3-deoxy-6-phospho-D-gluconate. 6-Phospho-D-gluconate <=> 2-Dehydro-3-deoxy-6-phospho-D-gluconate + H2O (R02036, EC 4.2.1.12). Catalysed by phosphogluconate dehydratase: edd (U0030_12825).
4. 2-Dehydro-3-deoxy-6-phospho-D-gluconate <=> D-Glyceraldehyde 3-phosphate + Pyruvate (R05605, EC 4.1.2.14). Catalysed by 2-dehydro-3-deoxyphosphogluconate aldolase / (4S)-4-hydroxy-2-oxoglutarate aldolase: U0030_12880.

Pentose phosphate pathway (Pentose phosphate cycle) (module M00004, partly present):
1. beta-D-Glucose 6-phosphate => D-Glucono-1,5-lactone 6-phosphate. Reaction R02736 (zwf), as in step 1 of module M00008. Alternatively: beta-D-Glucose 6-phosphate + NAD+ <=> D-Glucono-1,5-lactone 6-phosphate + NADH + H+ (R10907, EC 1.1.1.363). Catalysed by glucose-6-phosphate 1-dehydrogenase: zwf.
2. D-Glucono-1,5-lactone 6-phosphate => 6-Phospho-D-gluconate. Reaction R02035 (pgl), as in step 2 of module M00008.
3. 6-Phospho-D-gluconate => D-Ribulose 5-phosphate. Reaction R01528 or R10221. No gene is listed for this step.
4. D-Ribulose 5-phosphate <=> D-Xylulose 5-phosphate. Reaction R01529 (rpe), as in step 4 of module M00007.
5. From the product of step 3: D-Ribulose 5-phosphate <=> D-Ribose 5-phosphate. Reaction R01056 (rpiA), as in step 5 of module M00007.
6. D-Ribose 5-phosphate + D-Xylulose 5-phosphate <=> Sedoheptulose 7-phosphate + D-Glyceraldehyde 3-phosphate. Reaction R01641 (tkt), as in step 3 of module M00007.
7. Sedoheptulose 7-phosphate + D-Glyceraldehyde 3-phosphate <=> D-Erythrose 4-phosphate + D-Fructose 6-phosphate. Reaction R08575 (fsa), as in step 2 of module M00007.
8. D-Erythrose 4-phosphate + D-Xylulose 5-phosphate <=> D-Fructose 6-phosphate + D-Glyceraldehyde 3-phosphate. Reaction R01067 (tkt), as in step 1 of module M00007.
9. D-Fructose 6-phosphate <=> alpha-D-Glucose 6-phosphate. alpha-D-Glucose 6-phosphate <=> D-Fructose 6-phosphate (R13199, EC 5.3.1.9). Catalysed by glucose-6-phosphate isomerase: pgi (U0030_15275).
10. alpha-D-Glucose 6-phosphate <=> beta-D-Glucose 6-phosphate (R02739, EC 5.3.1.9). Catalysed by glucose-6-phosphate isomerase: pgi.

Further reactions:
  D-Fructose 1,6-bisphosphate <=> D-Glyceraldehyde 3-phosphate. D-Fructose 1,6-bisphosphate <=> Glycerone phosphate + D-Glyceraldehyde 3-phosphate (R01068, EC 4.1.2.13). Catalysed by fructose-bisphosphate aldolase, class II: fba (U0030_02140).
  D-Ribose 5-phosphate <=> 5-Phospho-alpha-D-ribose 1-diphosphate. ATP + D-Ribose 5-phosphate <=> AMP + 5-Phospho-alpha-D-ribose 1-diphosphate (R01049, EC 2.7.6.1). Catalysed by ribose-phosphate pyrophosphokinase: U0030_10405.
  2-Dehydro-3-deoxy-D-gluconate => 2-Dehydro-3-deoxy-6-phospho-D-gluconate. ATP + 2-Dehydro-3-deoxy-D-gluconate <=> ADP + 2-Dehydro-3-deoxy-6-phospho-D-gluconate (R01541, EC 2.7.1.45). Catalysed by 2-dehydro-3-deoxygluconokinase: U0030_00215.
  D-Fructose 1,6-bisphosphate => D-Fructose 6-phosphate. D-Fructose 1,6-bisphosphate + H2O <=> D-Fructose 6-phosphate + Orthophosphate (R00762, EC 3.1.3.11). Catalysed by fructose-1,6-bisphosphatase I: U0030_03120.
  alpha-D-Glucose 6-phosphate <=> beta-D-Fructose 6-phosphate (R02740, EC 5.3.1.9). Catalysed by glucose-6-phosphate isomerase: pgi.
  D-Ribose <=> D-Ribose 5-phosphate. ATP + D-Ribose <=> ADP + D-Ribose 5-phosphate (R01051, EC 2.7.1.15). Catalysed by ribokinase: U0030_01685.
  alpha-D-Ribose 1-phosphate <=> D-Ribose 5-phosphate (R01057, EC 5.4.2.2). Catalysed by phosphoglucomutase: U0030_03985; phosphomannomutase / phosphoglucomutase: U0030_14790.
  Deoxyribose <=> 2-Deoxy-D-ribose 5-phosphate. 2-Deoxy-D-ribose 5-phosphate + ADP <=> Deoxyribose + ATP (R02750, EC 2.7.1.15). Catalysed by ribokinase: U0030_01685.
  D-Glucose => D-Glucono-1,5-lactone. D-Glucose + Ubiquinone <=> D-Glucono-1,5-lactone + Ubiquinol (R06620, EC 1.1.5.2). Catalysed by quinoprotein glucose dehydrogenase: U0030_07630, U0030_10955.

Modules complete in this genome:
  PRPP biosynthesis, ribose-5P => PRPP (M00005)
  Pentose phosphate pathway, non-oxidative phase, fructose-6P => ribose-5P (M00007)
  Entner-Doudoroff pathway, glucose-6P => glyceraldehyde-3P + pyruvate (M00008)
